Entner-Doudoroff pathway in Parolsenella catena JCM 31932

Genome GCF_003966955.1 (Actinomycetota); 1 of 1 orthologous groups present.

- Eda, 2-keto-3-deoxy-6-phosphogluconate aldolase (COG0800; EC 4.1.2.14): Pcatena_RS06255 (WP_126422631.1, 208 aa)
